Phytohormone action > abscisic acid > transport
Saccharum spontaneum, MapMan bin assignment (PLAZA 5.0)

Identifier: 11.1.4
Parent bin: Phytohormone action > abscisic acid
Child terms with annotated genes: Phytohormone action > abscisic acid > transport > abscisic acid transporter (AIT) (4)

Phytohormone action > abscisic acid > transport > abscisic acid transporter (AIT) (4):
Sspon.08G0006890-1A, Sspon.08G0006890-2B, Sspon.08G0006890-3C, Sspon.08G0006890-4D
